UDP-alpha-D-glucuronate biosynthesis in Serpula lacrymans var. lacrymans S7.3

Class: Nucleotide-sugar biosynthesis. Proteins placed by automatic annotation (unreviewed entries).

Sub-pathway: UDP-alpha-D-glucuronate from UDP-alpha-D-glucose
Step 1 of 1: UDP-glucose 6-dehydrogenase (EC 1.1.1.22). Genes: SERLA73DRAFT_179014 (F8PTG7)
  UDP-alpha-D-glucose + 2 NAD(+) + H2O = UDP-alpha-D-glucuronate + 2 NADH + 3 H(+) [RHEA:23596]
